Organism: Zea mays
Source: MapMan bin assignment (MapMan store resource 537)

Genes assigned to this bin (3):
- LOC100279212 (uncharacterized LOC100279212)
- LOC100284312 (histidyl-tRNA synthetase)
- LOC103635898 (histidine--tRNA ligase, cytoplasmic)

MapMan bin: Protein biosynthesis > aminoacyl-tRNA synthetase activities > histidine-tRNA ligase
Identifier: 17.2.10
Parent bin: Protein biosynthesis > aminoacyl-tRNA synthetase activities
